# Cell cycle organisation > cytokinesis > preprophase microtubule organization > microtubule orientation-stabilizing factor (SABRE)

Organism: Lactuca sativa
Source: MapMan bin assignment (PLAZA 5.0)

Genes assigned to this bin (2):
- Lsat_1_v5_gn_1_1961
- Lsat_1_v5_gn_9_80681

Identifier: 13.4.1.5
Parent bin: Cell cycle organisation > cytokinesis > preprophase microtubule organization
